# Vesicle trafficking > Golgi-ER retrograde trafficking > protein cargo receptor activities > cargo receptor (ERV-B)

Organism: Chara braunii
Source: MapMan bin assignment (PLAZA 5.0)

Genes assigned to this bin (3):
- CBR_g18620
- CBR_g72627
- CBR_g19615

Identifier: 22.2.2.2
Parent bin: Vesicle trafficking > Golgi-ER retrograde trafficking > protein cargo receptor activities
